A KEGG organism pathway
Organism: Caenibius sp. WL (Prokaryotes > Bacteria > Alphaproteobacteria > Caenibius)
Projected from a reference pathway through KEGG orthologs, so not all of it need apply to this organism.
Only part of this genome's gene assignments is listed here.

Reaction sequence 1 (genes listed for only part of it)
Step 1: Geranylgeranyl diphosphate => Prephytoene diphosphate. 2 Geranylgeranyl diphosphate <=> Diphosphate + Prephytoene diphosphate (R02065, EC 2.5.1.32). Catalysed by 15-cis-phytoene synthase: K5X80_13440.
Step 2: Prephytoene diphosphate => 15-cis-Phytoene. Prephytoene diphosphate <=> Diphosphate + 15-cis-Phytoene (R04218, EC 2.5.1.32). Catalysed by 15-cis-phytoene synthase: K5X80_13440.
Step 3: 15-cis-Phytoene => 15,9'-dicis-Phytofluene. Reaction R09653.
Step 4: 15,9'-dicis-Phytofluene => 9,15,9'-tricis-zeta-Carotene. Reaction R09654.
Step 5: 9,15,9'-tricis-zeta-Carotene => 9,9'-dicis-zeta-Carotene. Reaction R09655.
Step 6: 9,9'-dicis-zeta-Carotene => 7,9,9'-tricis-Neurosporene. Reaction R09656.
Step 7: 7,9,9'-tricis-Neurosporene => 7,9,7',9'-tetracis-Lycopene. Reaction R09658.
Step 8: 7,9,7',9'-tetracis-Lycopene => Lycopene. Reaction R07512.
Step 9: From the product of step 2: 15-cis-Phytoene => all-trans-Phytofluene. 15-cis-Phytoene + Acceptor <=> all-trans-Phytofluene + Reduced acceptor (R09692, EC 1.3.99.28, 1.3.99.29, 1.3.99.31). Catalysed by phytoene desaturase: K5X80_03495, K5X80_13430.
Step 10: all-trans-Phytofluene => all-trans-zeta-Carotene. all-trans-Phytofluene + Acceptor <=> all-trans-zeta-Carotene + Reduced acceptor (R04787, EC 1.3.99.28, 1.3.99.29, 1.3.99.31). Catalysed by phytoene desaturase: K5X80_03495, K5X80_13430.
Step 11: all-trans-zeta-Carotene => all-trans-Neurosporene. all-trans-zeta-Carotene + Reduced acceptor + Oxygen <=> all-trans-Neurosporene + 2 H2O + Acceptor (R04798, EC 1.3.99.26, 1.3.99.28, 1.3.99.31). Catalysed by phytoene desaturase: K5X80_03495, K5X80_13430.
Step 12: all-trans-Neurosporene => Lycopene. all-trans-Neurosporene + Reduced acceptor + Oxygen <=> Lycopene + Acceptor + 2 H2O (R04800, EC 1.3.99.26, 1.3.99.31). Catalysed by phytoene desaturase: K5X80_03495, K5X80_13430.

Reaction sequence 2 (genes listed for only part of it)
Step 1: Lycopene => gamma-Carotene. Reaction R05341.
Step 2: gamma-Carotene => beta-Carotene. Reaction R03824.
Step 3: beta-Carotene => beta-Cryptoxanthin. beta-Carotene + 2 Reduced ferredoxin + H+ + Oxygen <=> beta-Cryptoxanthin + 2 Oxidized ferredoxin + H2O (R07558, EC 1.14.15.24). Catalysed by beta-carotene 3-hydroxylase: K5X80_13435.
Step 4: beta-Cryptoxanthin => Zeaxanthin. beta-Cryptoxanthin + 2 Reduced ferredoxin + H+ + Oxygen <=> Zeaxanthin + 2 Oxidized ferredoxin + H2O (R07559, EC 1.14.15.24). Catalysed by beta-carotene 3-hydroxylase: K5X80_13435.

Further reactions
alpha-Carotene => Zeinoxanthin. alpha-Carotene + 2 Reduced ferredoxin + H+ + Oxygen <=> Zeinoxanthin + 2 Oxidized ferredoxin + H2O (R07530, EC 1.14.15.24). Catalysed by beta-carotene 3-hydroxylase: K5X80_13435.
Canthaxanthin => Phoenicoxanthin. Canthaxanthin + 2 Reduced ferredoxin + H+ + Oxygen <=> Phoenicoxanthin + 2 Oxidized ferredoxin + H2O (R07568, EC 1.14.15.24). Catalysed by beta-carotene 3-hydroxylase: K5X80_13435.
Phoenicoxanthin => Astaxanthin. Phoenicoxanthin + 2 Reduced ferredoxin + H+ + Oxygen <=> Astaxanthin + 2 Oxidized ferredoxin + H2O (R07572, EC 1.14.15.24). Catalysed by beta-carotene 3-hydroxylase: K5X80_13435.
Prephytoene diphosphate => 15-cis-Phytoene. Prephytoene diphosphate <=> all-trans-Phytoene + Diphosphate (R07270, EC 2.5.1.32). Catalysed by 15-cis-phytoene synthase: K5X80_13440.
alpha-Cryptoxanthin => Lutein. alpha-Cryptoxanthin + 2 Reduced ferredoxin + H+ + Oxygen <=> Lutein + 2 Oxidized ferredoxin + H2O (R07851, EC 1.14.15.24). Catalysed by beta-carotene 3-hydroxylase: K5X80_13435.
Echinenone => 3'-Hydroxyechinenone. Echinenone + 2 Reduced ferredoxin + H+ + Oxygen <=> 3'-Hydroxyechinenone + 2 Oxidized ferredoxin + H2O (R07561, EC 1.14.15.24). Catalysed by beta-carotene 3-hydroxylase: K5X80_13435.
3'-Hydroxyechinenone => Adonixanthin. 3'-Hydroxyechinenone + 2 Reduced ferredoxin + H+ + Oxygen <=> Adonixanthin + 2 Oxidized ferredoxin + H2O (R07569, EC 1.14.15.24). Catalysed by beta-carotene 3-hydroxylase: K5X80_13435.
Echinenone => 3-Hydroxyechinenone. Echinenone + 2 Reduced ferredoxin + H+ + Oxygen <=> 3-Hydroxyechinenone + 2 Oxidized ferredoxin + H2O (R07562, EC 1.14.15.24). Catalysed by beta-carotene 3-hydroxylase: K5X80_13435.
3-Hydroxyechinenone => Adonixanthin. 3-Hydroxyechinenone + 2 Reduced ferredoxin + H+ + Oxygen <=> Adonixanthin + 2 Oxidized ferredoxin + H2O (R07570, EC 1.14.15.24). Catalysed by beta-carotene 3-hydroxylase: K5X80_13435.

The pathway described above: Carotenoid biosynthesis - Caenibius sp. WL
KEGG pathway caen00906
Class: Metabolism > Metabolism of terpenoids and polyketides

Modules complete in this genome
Lycopene biosynthesis, geranylgeranyl-PP => lycopene (M00097)
